# Flagellar assembly - Capnocytophaga cynodegmi
KEGG pathway ccyn02040
Organism: Capnocytophaga cynodegmi (Prokaryotes > Bacteria > Bacteroidota > Capnocytophaga)
Derived from the reference map by orthology, which does not show that the pathway is active here.
Only part of this genome's gene assignments is listed here.
Class: Cellular Processes > Cell motility

[Genes]
- rpoN (CGC48_07670): RNA polymerase sigma-54 factor [K03092]
